Lipid metabolism > sphingolipid metabolism > delta-8 sphingolipid desaturase
Arabidopsis thaliana, MapMan bin assignment (Mercator4 X4, Ensembl Plants 39)

Identifier: 5.4.9
Parent bin: Lipid metabolism > sphingolipid metabolism

Genes assigned to this bin (1):
- SLD1 (Fatty acid/sphingolipid desaturase)
